Organism: Solanum tuberosum
Source: MapMan bin assignment (Mercator4 v7, UniTato)

CYBDOM-type ferric reductase *(CRR) (9):
Soltu.DM.02G007320, Soltu.DM.02G007390, Soltu.DM.05G017910, Soltu.DM.07G016110, Soltu.DM.07G016120, Soltu.DM.07G016130, Soltu.DM.09G016740, Soltu.DM.09G030690, Soltu.DM.11G000500

MapMan bin: Nutrient uptake > iron uptake > iron homeostasis > apoplastic iron homeostasis
Identifier: 25.4.4.14
Parent bin: Nutrient uptake > iron uptake > iron homeostasis
Child terms with annotated genes: Nutrient uptake > iron uptake > iron homeostasis > apoplastic iron homeostasis > CYBDOM-type ferric reductase *(CRR) (9)
